Organism: Oryza sativa Japonica Group

Ligands in cell-cell communication lists:
1. GER3 (Germin-like protein 8-2): listed by PlantPhoneDB; from orthologs
2. GER6 (Germin-like protein 8-7): listed by PlantPhoneDB; from orthologs
3. GLP2 (Germin-like protein 8-10): listed by PlantPhoneDB; from orthologs
4. Os02g0491600 (Putative germin-like protein 2-1): listed by PlantPhoneDB; from orthologs
5. Os02g0491700 (Putative germin-like protein 2-2): listed by PlantPhoneDB; from orthologs
6. Os02g0491800 (Putative germin-like protein 2-3): listed by PlantPhoneDB; from orthologs
7. Os04g0617900 (Germin-like protein 4-1): listed by PlantPhoneDB; from orthologs
8. Os08g0189400 (Germin-like protein 8-5): listed by PlantPhoneDB; from orthologs
9. Os08g0189500 (Germin-like protein 8-6): listed by PlantPhoneDB; from orthologs
10. Os08g0189700 (Germin-like protein 8-8): listed by PlantPhoneDB; from orthologs
11. Os08g0189850 (Germin-like protein 8-9): listed by PlantPhoneDB; from orthologs
12. Os08g0190100 (Germin-like protein 8-11): listed by PlantPhoneDB; from orthologs
13. Os12g0154700 (Germin-like protein 12-1): listed by PlantPhoneDB; from orthologs
14. Os12g0154800 (Germin-like protein 12-2): listed by PlantPhoneDB; from orthologs
15. Os12g0155000 (Putative germin-like protein 12-4): listed by PlantPhoneDB; from orthologs

Receptor: FAAH
Protein name: Fatty acid amide hydrolase